XMP biosynthesis via de novo pathway in Propionispora hippei DSM 15287

Class: Purine metabolism. Proteins placed by automatic annotation (unreviewed entries).

Sub-pathway: XMP from IMP
Step 1 of 1: IMP dehydrogenase (EC 1.1.1.205). Genes: guaB (SAMN02745170_00294, A0A1M6AUI7)
  IMP + NAD(+) + H2O = XMP + NADH + H(+) [RHEA:11708]
